# Protein biosynthesis > ribosome biogenesis > large ribosomal subunit (LSU) > LSU processome > pre-60S ribosomal subunit nuclear assembly > PES-BOP1-WDR12 (PeBoW) complex > component PES

Organism: Oryza alta
Source: MapMan bin assignment (PLAZA 5.0)

Genes assigned to this bin (2):
- GWHGAZTO026147
- GWHGAZTO076095

Identifier: 17.1.2.2.1.10.1
Parent bin: Protein biosynthesis > ribosome biogenesis > large ribosomal subunit (LSU) > LSU processome > pre-60S ribosomal subunit nuclear assembly > PES-BOP1-WDR12 (PeBoW) complex
